One subsystem of Minicystis-rosea (paromita98/RECONSTRUCTION-OF-GENOME-SCALE-METABOLIC-MODEL), a genome-scale metabolic model of Minicystis rosea: 4 reactions and 2 genes.

1. L-arogenate:NADP+ oxidoreductase, EC 1.3.1.78
   NADP + Pretyrosine → CO2 + NADPH + L-Tyrosine  (cytosol)
   KEGG R00733; MetaNetX MNXR106659

2. Chorismate pyruvatemutase, EC 5.4.99.5
   Chorismate → Prephenate  (cytosol)
   KEGG R01715; MetaNetX MNXR96708

3. L-arogenate:2-oxoglutarate aminotransferase, EC 2.6.1.78
   Oxaloacetate + Pretyrosine ⇌ L-Aspartate + Prephenate  (cytosol)
   Genes: NZ_CP016211_1_1309306_1310451
   KEGG R01731; MetaNetX MNXR107146

4. L-arogenate:2-oxoglutarate aminotransferase, EC 2.6.1.79
   2-Oxoglutarate + Pretyrosine ⇌ L-Glutamate + Prephenate  (cytosol)
   Genes: NZ_CP016211_1_1309300_1310451
   KEGG R07276; MetaNetX MNXR110959

Subsystem: L-tyrosine biosynthesis II